Fructose and mannose metabolism - Paludibacter propionicigenes
KEGG pathway ppn00051
Organism: Paludibacter propionicigenes (Prokaryotes > Bacteria > Bacteroidota > Paludibacter)
Projected from a reference pathway through KEGG orthologs, so not all of it need apply to this organism.
Class: Metabolism > Carbohydrate metabolism

GDP-Man biosynthesis, Fru-6P => GDP-Man (module M01000, complete in this genome):
1) D-Fructose 6-phosphate <=> D-Mannose 6-phosphate. D-Mannose 6-phosphate <=> D-Fructose 6-phosphate (R00772, EC 5.3.1.8). Catalysed by mannose-6-phosphate isomerase: Palpr_1078.
2) D-Mannose 6-phosphate <=> D-Mannose 1-phosphate (R01818, EC 5.4.2.8). Catalysed by phosphomannomutase: Palpr_0162.
3) D-Mannose 1-phosphate => GDP-mannose. GTP + D-Mannose 1-phosphate <=> Diphosphate + GDP-mannose (R00885, EC 2.7.7.13). Catalysed by mannose-1-phosphate guanylyltransferase: Palpr_1727.

GDP-L-Fuc biosynthesis, GDP-Man => GDP-L-Fuc (module M01016, complete in this genome):
1) GDP-mannose => GDP-4-dehydro-6-deoxy-D-mannose. GDP-mannose <=> GDP-4-dehydro-6-deoxy-D-mannose + H2O (R00888, EC 4.2.1.47). Catalysed by GDPmannose 4,6-dehydratase: Palpr_0249.
2) GDP-4-dehydro-6-deoxy-D-mannose => GDP-L-fucose. GDP-L-fucose + NADP+ <=> GDP-4-dehydro-6-deoxy-D-mannose + NADPH + H+ (R05692, EC 1.1.1.271). Catalysed by GDP-L-fucose synthase: Palpr_0248.

Further reactions:
D-Fructose => D-Fructose 6-phosphate. ATP + D-Fructose <=> ADP + D-Fructose 6-phosphate (R00760, EC 2.7.1.4). Catalysed by fructokinase: Palpr_0107.
D-Fructose 6-phosphate => D-Fructose 1,6-bisphosphate. ATP + D-Fructose 6-phosphate <=> ADP + D-Fructose 1,6-bisphosphate (R00756, EC 2.7.1.11). Catalysed by 6-phosphofructokinase 1: Palpr_2798.
D-Fructose 6-phosphate <=> D-Fructose 1,6-bisphosphate. Diphosphate + D-Fructose 6-phosphate <=> Orthophosphate + D-Fructose 1,6-bisphosphate (R00764, EC 2.7.1.90). Catalysed by diphosphate-dependent phosphofructokinase: Palpr_0153.
D-Fructose 1,6-bisphosphate <=> D-Glyceraldehyde 3-phosphate. D-Fructose 1,6-bisphosphate <=> Glycerone phosphate + D-Glyceraldehyde 3-phosphate (R01068, EC 4.1.2.13). Catalysed by fructose-bisphosphate aldolase, class II: Palpr_1919, Palpr_1922.
D-Glyceraldehyde 3-phosphate <=> Glycerone phosphate (R01015, EC 5.3.1.1). Catalysed by triosephosphate isomerase (TIM): Palpr_1264.
D-Fructose 1-phosphate <=> Glycerone phosphate + D-Glyceraldehyde (R02568, EC 4.1.2.13). Catalysed by fructose-bisphosphate aldolase, class II: Palpr_1919, Palpr_1922.
1,4-beta-D-Mannan => D-Mannose. 1,4-beta-D-Mannan + (n-1) H2O <=> n D-Mannose (R01332, EC 3.2.1.78). Catalysed by mannan endo-1,4-beta-mannosidase: Palpr_1818.
alpha-D-Glucose <=> D-Fructose (R00878, EC 5.3.1.5). Catalysed by xylose isomerase: Palpr_0695.
D-Allose 6-phosphate <=> D-Allulose 6-phosphate (R09030, EC 5.3.1.6). Catalysed by ribose 5-phosphate isomerase B: Palpr_2218.

Modules complete in this genome:
GDP-L-Fuc biosynthesis, GDP-Man => GDP-L-Fuc (M01016)
GDP-Man biosynthesis, Fru-6P => GDP-Man (M01000)
